# Protein homeostasis > ubiquitin-proteasome system > ubiquitin-fold protein conjugation > UFM conjugation > UFM-conjugation E2 protein

Organism: Solanum lycopersicum
Source: MapMan bin assignment (PLAZA 5.0)

Genes assigned to this bin (1):
- Solyc04g076890.4

Identifier: 19.2.2.6.3
Parent bin: Protein homeostasis > ubiquitin-proteasome system > ubiquitin-fold protein conjugation > UFM conjugation
